# Phenylalanine metabolism - Photobacterium ganghwense
KEGG pathway pgh00360
Organism: Photobacterium ganghwense (Prokaryotes > Bacteria > other Gammaproteobacteria > Photobacterium)
Genes are placed on KEGG's reference pathway by orthology. The organism may not use every step.
Only part of this genome's gene assignments is listed here.
Class: Metabolism > Amino acid metabolism

## Phenylacetate degradation, phenylaxetate => acetyl-CoA/succinyl-CoA (module M00878, partly present)
1. Phenylacetic acid => Phenylacetyl-CoA. ATP + Phenylacetic acid + CoA <=> AMP + Diphosphate + Phenylacetyl-CoA (R02539, EC 6.2.1.30). Catalysed by phenylacetate-CoA ligase: paaF (FH974_15975).
2. Phenylacetyl-CoA => 2-(1,2-Epoxy-1,2-dihydrophenyl)acetyl-CoA. Phenylacetyl-CoA + Oxygen + NADPH + H+ <=> 2-(1,2-Epoxy-1,2-dihydrophenyl)acetyl-CoA + H2O + NADP+ (R09838, EC 1.14.13.149). Catalysed by ring-1,2-phenylacetyl-CoA epoxidase subunit PaaA: paaA (FH974_25150); ring-1,2-phenylacetyl-CoA epoxidase subunit PaaB: paaB (FH974_25155); ring-1,2-phenylacetyl-CoA epoxidase subunit PaaC: paaC (FH974_25160); ring-1,2-phenylacetyl-CoA epoxidase subunit PaaD: paaJ (FH974_25165); ring-1,2-phenylacetyl-CoA epoxidase subunit PaaE: paaK (FH974_25170).
3. 2-(1,2-Epoxy-1,2-dihydrophenyl)acetyl-CoA <=> 2-Oxepin-2(3H)-ylideneacetyl-CoA (R09837, EC 5.3.3.18). Catalysed by 2-(1,2-epoxy-1,2-dihydrophenyl)acetyl-CoA isomerase: FH974_25180.
4. 2-Oxepin-2(3H)-ylideneacetyl-CoA => 3-Oxo-5,6-dehydrosuberyl-CoA semialdehyde. 2-Oxepin-2(3H)-ylideneacetyl-CoA + H2O <=> 3-Oxo-5,6-dehydrosuberyl-CoA semialdehyde (R09836, EC 3.3.2.12). Catalysed by oxepin-CoA hydrolase / 3-oxo-5,6-dehydrosuberyl-CoA semialdehyde dehydrogenase: paaZ (FH974_25145).
5. 3-Oxo-5,6-dehydrosuberyl-CoA semialdehyde => 3-Oxo-5,6-dehydrosuberyl-CoA. 3-Oxo-5,6-dehydrosuberyl-CoA semialdehyde + NADP+ + H2O <=> 3-Oxo-5,6-dehydrosuberyl-CoA + NADPH + H+ (R09820, EC 1.2.1.91). Catalysed by oxepin-CoA hydrolase / 3-oxo-5,6-dehydrosuberyl-CoA semialdehyde dehydrogenase: paaZ.
6. 3-Oxo-5,6-dehydrosuberyl-CoA => 5-Carboxy-2-pentenoyl-CoA. 3-Oxo-5,6-dehydrosuberyl-CoA + CoA <=> 5-Carboxy-2-pentenoyl-CoA + Acetyl-CoA (R09839, EC 2.3.1.223). Catalysed by 2-(1,2-epoxy-1,2-dihydrophenyl)acetyl-CoA isomerase: FH974_25180.
7. 5-Carboxy-2-pentenoyl-CoA => (3S)-3-Hydroxyadipyl-CoA. 5-Carboxy-2-pentenoyl-CoA + H2O <=> (3S)-3-Hydroxyadipyl-CoA (R06942, EC 4.2.1.17). Catalysed by enoyl-CoA hydratase: FH974_25175.
8. (3S)-3-Hydroxyadipyl-CoA => 3-Oxoadipyl-CoA. (3S)-3-Hydroxyadipyl-CoA + NAD+ <=> 3-Oxoadipyl-CoA + NADH + H+ (R06941, EC 1.1.1.157). Catalysed by 3-hydroxybutyryl-CoA dehydrogenase: FH974_25185.
9. 3-Oxoadipyl-CoA => Succinyl-CoA. Reaction R00829.

## Further reactions
- Phenylacetyl-CoA => Phenylacetic acid. Phenylacetyl-CoA + H2O <=> Phenylacetic acid + CoA (R09840, EC 3.1.2.-). Catalysed by acyl-CoA thioesterase: paaI (FH974_15965).
- Phenylpyruvate <=> L-Phenylalanine. L-Phenylalanine + 2-Oxoglutarate <=> Phenylpyruvate + L-Glutamate (R00694, EC 2.6.1.1, 2.6.1.57, 2.6.1.9). Catalysed by aspartate aminotransferase: FH974_21965; histidinol-phosphate aminotransferase: FH974_04945, hisC (FH974_16760); aromatic-amino-acid transaminase: FH974_09955.
- D-Phenylalanine => Phenylpyruvate. D-Phenylalanine + H2O + Quinone <=> Phenylpyruvate + Ammonia + Hydroquinone (R01374, EC 1.4.5.1). Catalysed by D-amino-acid dehydrogenase: FH974_23330.
- Phenylpyruvate => 2-Hydroxyphenylacetate. Phenylpyruvate + Oxygen <=> 2-Hydroxyphenylacetate + CO2 (R01372, EC 1.13.11.27). Catalysed by 4-hydroxyphenylpyruvate dioxygenase: hppD (FH974_18300).
- L-Phenylalanine => 2-Phenylacetamide. L-Phenylalanine + Oxygen <=> 2-Phenylacetamide + CO2 (R00698, EC 1.11.1.21). Catalysed by catalase-peroxidase: katG (FH974_06310).
- L-Phenylalanine => L-Tyrosine. Tetrahydrobiopterin + L-Phenylalanine + Oxygen <=> Dihydrobiopterin + L-Tyrosine + H2O (R01795, EC 1.14.16.1). Catalysed by phenylalanine-4-hydroxylase: phhA (FH974_21355).
